One subsystem of EMBL GEMs Kroppenstedtia eburnea DSM 45196, a genome-scale metabolic model of Kroppenstedtia eburnea DSM 45196: 8 reactions and 3 genes.
The model file names no subsystems; reactions are grouped by the subsystem or pathway that their identifiers have in BiGG, VMH, KEGG or MetaCyc, so a group may be only a fragment of its pathway.

reaction | equation | compartment | EC | gene rule | PMID
Allantoinase | Allantoin + H2O => Allantoate + H+ | cytosol | 3.5.2.5 | WP_076523180.1 | -
Nitrate reductase (Menaquinol-8) (periplasm) | Menaquinol 8 [cytosol] + Nitrate [periplasm] => Menaquinone 8 [cytosol] + H2O [periplasm] + Nitrite [periplasm] | several | 1.7.99.4 | - | -
Nitrite Reductase (Ubiquinole-8, periplasm) | 3 Ubiquinol-8 [cytosol] + 2 H+ [periplasm] + Nitrite [periplasm] => 3 Ubiquinone-8 [cytosol] + 2 H2O [periplasm] + Ammonium [periplasm] | several | - | - | -
Nitrite Reductase (Menaquinole-8, periplasm) | 3 Menaquinol 8 [cytosol] + 2 H+ [periplasm] + Nitrite [periplasm] => 3 Menaquinone 8 [cytosol] + 2 H2O [periplasm] + Ammonium [periplasm] | several | - | - | -
Nitric oxide dioxygenase | NADH + 2 Nitric oxide + 2 O2 => H+ + NAD+ + 2 Nitrate | cytosol | 1.14.12.17 | WP_076524581.1 | -
Nitric oxide dioxygenase | NADPH + 2 Nitric oxide + 2 O2 => H+ + NADP+ + 2 Nitrate | cytosol | 1.14.12.17 | WP_076524581.1 | -
Ferredoxin-Nitrite Reductase | 8 H+ + Nitrite + 6 Reduced ferredoxin => 2 H2O + Ammonium + 6 Oxidized ferredoxin | cytosol | 1.7.7.1 | WP_076525109.1 | -
Ureidoglycolate hydrolase | 2 H+ + H2O + (-)-Ureidoglycolate => CO2 + Glyoxylate + 2 Ammonium | cytosol | 3.5.3.19 | - | -

Subsystem: Nitrogen metabolism